L-tryptophan biosynthesis in Streptomonospora salina

Class: Amino-acid biosynthesis. Proteins placed by automatic annotation (unreviewed entries).

Sub-pathway: L-tryptophan from chorismate
Step 1 of 5: anthranilate synthase (EC 4.1.3.27). Genes: HNR25_000209 (A0A841E5I9)
  chorismate + L-glutamine = anthranilate + pyruvate + L-glutamate + H(+) [RHEA:21732]
Step 2 of 5: anthranilate phosphoribosyltransferase (EC 2.4.2.18). Genes: trpD (HNR25_000591, A0A841E8I2)
  N-(5-phospho-beta-D-ribosyl)anthranilate + diphosphate = 5-phospho-alpha-D-ribose 1-diphosphate + anthranilate [RHEA:11768]
Step 4 of 5: indole-3-glycerol-phosphate synthase (EC 4.1.1.48). Genes: trpC (HNR25_000449, A0A841E695)
  1-(2-carboxyphenylamino)-1-deoxy-D-ribulose 5-phosphate + H(+) = (1S,2R)-1-C-(indol-3-yl)glycerol 3-phosphate + CO2 + H2O [RHEA:23476]
Step 5 of 5: tryptophan synthase (EC 4.2.1.20). Genes: trpB (HNR25_000448, A0A841DYZ5), trpA (HNR25_000447, A0A841E0W4)
  (1S,2R)-1-C-(indol-3-yl)glycerol 3-phosphate + L-serine = D-glyceraldehyde 3-phosphate + L-tryptophan + H2O [RHEA:10532]
